Pathway: Cysteine and methionine metabolism - Acidiferrobacter thiooxydans
KEGG pathway aty00270
Organism: Acidiferrobacter thiooxydans (Prokaryotes > Bacteria > other Gammaproteobacteria > Acidiferrobacter)
The steps and any description are KEGG's general ones. This genome's genes are matched to them by orthology.
Class: Metabolism > Amino acid metabolism

Cysteine and methionine are sulfur-containing amino acids. Cysteine is synthesized from serine through different pathways in different organism groups. In bacteria and plants, cysteine is converted from serine (via acetylserine) by transfer of hydrogen sulfide. In animals, methionine-derived homocysteine is used as sulfur source and its condensation product with serine (cystathionine) is converted to cysteine. Cysteine is metabolized to pyruvate in multiple routes. Methionine is an essential amino acid, which animals cannot synthesize. In bacteria and plants, methionine is synthesized from aspartate. S-Adenosylmethionine (SAM), synthesized from methionine and ATP, is a methyl group donor in many important transfer reactions including DNA methylation for regulation of gene expression. SAM may also be used to regenerate methionine in the methionine salvage pathway.

[Methionine salvage pathway (module M00034, partly present)]
Step 1: L-Methionine => S-Adenosyl-L-methionine. Orthophosphate + Diphosphate + S-Adenosyl-L-methionine <=> ATP + L-Methionine + H2O (R00177, EC 2.5.1.6). Catalysed by S-adenosylmethionine synthetase: metK (A9R16_000655).
Step 2: S-Adenosyl-L-methionine => S-Adenosylmethioninamine. S-Adenosyl-L-methionine + H+ <=> S-Adenosylmethioninamine + CO2 (R00178, EC 4.1.1.50). Catalysed by S-adenosylmethionine decarboxylase: speD (A9R16_014740).
Step 3: S-Adenosylmethioninamine => 5'-Methylthioadenosine. S-Adenosylmethioninamine + Putrescine <=> 5'-Methylthioadenosine + Spermidine (R01920, EC 2.5.1.16). Catalysed by spermidine synthase: speE (A9R16_014750).
Step 4: 5'-Methylthioadenosine => 5-Methylthio-D-ribose. 5'-Methylthioadenosine + H2O <=> Adenine + 5-Methylthio-D-ribose (R01401, EC 3.2.2.9). Catalysed by adenosylhomocysteine nucleosidase: A9R16_011070, A9R16_014105.
Step 5: 5-Methylthio-D-ribose => S-Methyl-5-thio-D-ribose 1-phosphate. Reaction R04143. No gene is listed for this step.
- Alternative to steps 4-5: 5'-Methylthioadenosine => S-Methyl-5-thio-D-ribose 1-phosphate. 5'-Methylthioadenosine + Orthophosphate <=> Adenine + S-Methyl-5-thio-D-ribose 1-phosphate (R01402, EC 2.4.2.28). Catalysed by purine-nucleoside/S-methyl-5'-thioadenosine phosphorylase / adenosine deaminase: pgeF (A9R16_009470).
Step 6: S-Methyl-5-thio-D-ribose 1-phosphate <=> S-Methyl-5-thio-D-ribulose 1-phosphate (R04420, EC 5.3.1.23). Catalysed by methylthioribose-1-phosphate isomerase: mtnA (A9R16_011765).
Step 7: S-Methyl-5-thio-D-ribulose 1-phosphate => 2,3-Diketo-5-methylthiopentyl-1-phosphate. S-Methyl-5-thio-D-ribulose 1-phosphate <=> 2,3-Diketo-5-methylthiopentyl-1-phosphate + H2O (R07392, EC 4.2.1.109). Catalysed by methylthioribulose-1-phosphate dehydratase: mtnB (A9R16_000380).
Step 8: 2,3-Diketo-5-methylthiopentyl-1-phosphate <=> 2-Hydroxy-3-keto-5-methylthiopentenyl-1-phosphate (R07393, EC 5.3.2.5). Catalysed by 2,3-diketo-5-methylthiopentyl-1-phosphate enolase: A9R16_000375.
Step 9: 2-Hydroxy-3-keto-5-methylthiopentenyl-1-phosphate => 1,2-Dihydroxy-5-(methylthio)pent-1-en-3-one. Reaction R07394. No gene is listed for this step.
Step 10: 1,2-Dihydroxy-5-(methylthio)pent-1-en-3-one => 4-Methylthio-2-oxobutanoic acid. 1,2-Dihydroxy-5-(methylthio)pent-1-en-3-one + Oxygen <=> 4-Methylthio-2-oxobutanoic acid + Formate (R07364, EC 1.13.11.54). Catalysed by 1,2-dihydroxy-3-keto-5-methylthiopentene dioxygenase: A9R16_000370.
Step 11: 4-Methylthio-2-oxobutanoic acid => L-Methionine. Reaction R07396 or R12507. No gene is listed for this step.

[Methionine biosynthesis, aspartate => homoserine => methionine (module M00017, partly present)]
Step 1: L-Aspartate => 4-Phospho-L-aspartate. ATP + L-Aspartate <=> ADP + 4-Phospho-L-aspartate (R00480, EC 2.7.2.4). Catalysed by aspartate kinase: A9R16_005240.
Step 2: 4-Phospho-L-aspartate => L-Aspartate 4-semialdehyde. L-Aspartate 4-semialdehyde + Orthophosphate + NADP+ <=> 4-Phospho-L-aspartate + NADPH + H+ (R02291, EC 1.2.1.11). Catalysed by aspartate-semialdehyde dehydrogenase: A9R16_009385.
Step 3: L-Aspartate 4-semialdehyde <=> L-Homoserine. L-Homoserine + NAD+ <=> L-Aspartate 4-semialdehyde + NADH + H+ (R01773, EC 1.1.1.3). Catalysed by homoserine dehydrogenase: A9R16_008480. Alternatively: L-Homoserine + NADP+ <=> L-Aspartate 4-semialdehyde + NADPH + H+ (R01775, EC 1.1.1.3). Catalysed by homoserine dehydrogenase: A9R16_008480.
Step 4: L-Homoserine <=> O-Succinyl-L-homoserine. Succinyl-CoA + L-Homoserine <=> CoA + O-Succinyl-L-homoserine (R01777, EC 2.3.1.46). Catalysed by homoserine O-acetyltransferase/O-succinyltransferase: A9R16_013515.
Step 5: O-Succinyl-L-homoserine => L-Cystathionine. Reaction R03260. No gene is listed for this step.
Step 6: From the product of step 3: L-Homoserine => O-Phospho-L-homoserine. Reaction R01771. No gene is listed for this step.
Step 7: O-Phospho-L-homoserine => L-Cystathionine. Reaction R13363. No gene is listed for this step.
Step 8: L-Cystathionine => L-Homocysteine. L-Cystathionine + H2O <=> L-Homocysteine + Ammonia + Pyruvate (R01286, EC 4.4.1.13). Catalysed by cysteine-S-conjugate beta-lyase: A9R16_009020.
Step 9: L-Homocysteine => L-Methionine. 5-Methyltetrahydropteroyltri-L-glutamate + L-Homocysteine <=> Tetrahydropteroyltri-L-glutamate + L-Methionine (R04405, EC 2.1.1.14). Catalysed by 5-methyltetrahydropteroyltriglutamate--homocysteine methyltransferase: metE (A9R16_014955).

[Methionine degradation (module M00035, partly present)]
Step 1: L-Methionine => S-Adenosyl-L-methionine. Reaction R00177 (metK), as in step 1 of module M00034.
Step 2: S-Adenosyl-L-methionine => S-Adenosyl-L-homocysteine. S-Adenosyl-L-methionine + DNA cytosine <=> S-Adenosyl-L-homocysteine + 5-Methylcytosine in DNA (R04858, EC 2.1.1.37). Catalysed by DNA (cytosine-5)-methyltransferase 1: A9R16_002925, A9R16_007975.
Step 3: S-Adenosyl-L-homocysteine => L-Homocysteine. S-Adenosyl-L-homocysteine + H2O <=> Adenosine + L-Homocysteine (R00192, EC 3.13.2.1). Catalysed by adenosylhomocysteinase: ahcY (A9R16_000650).
Step 4: L-Serine + L-Homocysteine => L-Cystathionine. Reaction R01290. No gene is listed for this step.

[Further reactions]
- S-Adenosyl-L-homocysteine => S-Ribosyl-L-homocysteine. S-Adenosyl-L-homocysteine + H2O <=> S-Ribosyl-L-homocysteine + Adenine (R00194, EC 3.2.2.9). Catalysed by adenosylhomocysteine nucleosidase: A9R16_011070, A9R16_014105.
- L-Serine <=> O-Acetyl-L-serine. L-Serine + Acetyl-CoA <=> O-Acetyl-L-serine + CoA (R00586, EC 2.3.1.30). Catalysed by serine O-acetyltransferase: cysE (A9R16_005550).
- 5'-Methylthioadenosine => 5'-S-Methyl-5'-thioinosine. 5'-Methylthioadenosine + H2O <=> 5'-S-Methyl-5'-thioinosine + Ammonia (R09660, EC 3.5.4.31). Catalysed by 5-methylthioadenosine/S-adenosylhomocysteine deaminase: A9R16_011770.
- 5'-S-Methyl-5'-thioinosine => S-Methyl-5-thio-D-ribose 1-phosphate. 5'-S-Methyl-5'-thioinosine + Orthophosphate <=> Hypoxanthine + S-Methyl-5-thio-D-ribose 1-phosphate (R09668, EC 2.4.2.44). Catalysed by 5'-methylthioinosine phosphorylase: A9R16_004860.
- S-Adenosyl-L-methionine => N-Acyl-L-homoserine lactone + 5'-Methylthioadenosine. Acyl-[acyl-carrier protein] + S-Adenosyl-L-methionine <=> Acyl-carrier protein + 5'-Methylthioadenosine + N-Acyl-L-homoserine lactone (R08940, EC 2.3.1.184). Catalysed by acyl homoserine lactone synthase: A9R16_007185.
- 1,2-Dihydroxy-5-(methylthio)pent-1-en-3-one => 3-(Methylthio)propanoate. 1,2-Dihydroxy-5-(methylthio)pent-1-en-3-one + Oxygen <=> 3-(Methylthio)propanoate + Formate + CO (R07363, EC 1.13.11.53). Catalysed by 1,2-dihydroxy-3-keto-5-methylthiopentene dioxygenase: A9R16_000370.
- S-Inosyl-L-homocysteine => S-Adenosyl-L-homocysteine. S-Adenosyl-L-homocysteine + H2O <=> S-Inosyl-L-homocysteine + Ammonia (R00193, EC 3.5.4.28). Catalysed by 5-methylthioadenosine/S-adenosylhomocysteine deaminase: A9R16_011770.
- L-Homoserine => O-Acetyl-L-homoserine. Acetyl-CoA + L-Homoserine <=> CoA + O-Acetyl-L-homoserine (R01776, EC 2.3.1.31). Catalysed by homoserine O-acetyltransferase/O-succinyltransferase: A9R16_013515.
- 2-Oxobutanoate <=> (S)-2-Aminobutanoate. (S)-2-Aminobutanoate + 2-Oxoglutarate <=> 2-Oxobutanoate + L-Glutamate (R10991, EC 2.6.1.42). Catalysed by branched-chain amino acid aminotransferase: A9R16_000345.
- (S)-2-Aminobutanoate => gamma-L-Glutamyl-L-2-aminobutyrate. ATP + L-Glutamate + (S)-2-Aminobutanoate <=> ADP + Orthophosphate + gamma-L-Glutamyl-L-2-aminobutyrate (R10993, EC 6.3.2.2). Catalysed by glutamate---cysteine ligase: gshA (A9R16_002360).
- gamma-L-Glutamyl-L-2-aminobutyrate => Ophthalmate. ATP + gamma-L-Glutamyl-L-2-aminobutyrate + Glycine <=> ADP + Orthophosphate + Ophthalmate (R10994, EC 6.3.2.3). Catalysed by glutathione synthase: gshB (A9R16_002355).
- O-Succinyl-L-homoserine => L-Homocysteine. O-Succinyl-L-homoserine + Hydrogen sulfide <=> L-Homocysteine + Succinate (R01288, EC 2.5.1.-). Catalysed by O-succinylhomoserine sulfhydrylase: A9R16_004165.
- L-Cysteine <=> Pyruvate. L-Cysteine + H2O <=> Hydrogen sulfide + Pyruvate + Ammonia (R00782, EC 4.4.1.13). Catalysed by cysteine-S-conjugate beta-lyase: A9R16_009020.
- 3-Sulfino-L-alanine => 3-Sulfinylpyruvate. 3-Sulfino-L-alanine + 2-Oxoglutarate <=> 3-Sulfinylpyruvate + L-Glutamate (R02619, EC 2.6.1.1). Catalysed by aspartate aminotransferase: A9R16_010865.
- Mercaptopyruvate => Pyruvate. Mercaptopyruvate + Thioredoxin <=> Hydrogen sulfide + Pyruvate + Thioredoxin disulfide (R03105, EC 2.8.1.2). Catalysed by thiosulfate/3-mercaptopyruvate sulfurtransferase: A9R16_010810, A9R16_011685, A9R16_014700.
- L-Cysteine <=> Mercaptopyruvate. L-Cysteine + 2-Oxoglutarate <=> Mercaptopyruvate + Glutamate (R00896, EC 2.6.1.1). Catalysed by aspartate aminotransferase: A9R16_010865.
- L-Cysteate <=> 3-Sulfopyruvate. L-Cysteate + 2-Oxoglutarate <=> 3-Sulfopyruvate + L-Glutamate (R02433, EC 2.6.1.1). Catalysed by aspartate aminotransferase: A9R16_010865.
- L-Cystine => Thiocysteine. L-Cystine + H2O <=> Pyruvate + Ammonia + Thiocysteine (R02408, EC 4.4.1.13). Catalysed by cysteine-S-conjugate beta-lyase: A9R16_009020.
- O-Phospho-L-serine <=> 3-Phosphonooxypyruvate. O-Phospho-L-serine + 2-Oxoglutarate <=> 3-Phosphonooxypyruvate + L-Glutamate (R04173, EC 2.6.1.52). Catalysed by phosphoserine aminotransferase: serC (A9R16_004710).
- 3-Phosphonooxypyruvate <=> 3-Phospho-D-glycerate. 3-Phospho-D-glycerate + NAD+ <=> 3-Phosphonooxypyruvate + NADH + H+ (R01513, EC 1.1.1.95). Catalysed by D-3-phosphoglycerate dehydrogenase / 2-oxoglutarate reductase: A9R16_004715.
- O-Acetyl-L-serine => S-Sulfo-L-cysteine. O-Acetyl-L-serine + Thiosulfate <=> S-Sulfo-L-cysteine + Acetate (R03132, EC 2.5.1.144). Catalysed by S-sulfo-L-cysteine synthase (O-acetyl-L-serine-dependent): cysM (A9R16_008505).
- (2R)-3-Sulfolactate <=> 3-Sulfopyruvate. (2R)-3-Sulfolactate + NAD+ <=> 3-Sulfopyruvate + NADH + H+ (R07136, EC 1.1.1.37). Catalysed by malate dehydrogenase: A9R16_012795.

[Compounds on the reference map, across all species]
S-Adenosyl-L-methionine; S-Adenosyl-L-homocysteine; Pyruvate; L-Alanine; L-Aspartate; Glutathione; Sulfate; L-Serine; L-Methionine; Sulfite; L-Cysteine; 2-Oxobutanoate; L-Homocysteine; 5'-Methylthioadenosine; 3-Phospho-D-glycerate; L-Homoserine; Hydrogen sulfide; Methanethiol; L-Aspartate 4-semialdehyde; L-Cystine; L-Cysteate; 3-Sulfino-L-alanine; D-Cysteine; Mercaptopyruvate; O-Acetyl-L-serine; O-Phospho-L-serine; O-Acetyl-L-homoserine; O-Succinyl-L-homoserine; S-Adenosylmethioninamine; 4-Methylthio-2-oxobutanoic acid; 1-Aminocyclopropane-1-carboxylate; L-Homocystine; Thiocysteine; Dehydroalanine; L-Cystathionine; (S)-2-Aminobutanoate; L-Methionine S-oxide; 4-Phospho-L-aspartate; 5-Methylthio-D-ribose; N-Formylmethionine; 3-Phosphonooxypyruvate; S-Inosyl-L-homocysteine; S-Ribosyl-L-homocysteine; S-Methyl-5-thio-D-ribose 1-phosphate; S-Methyl-5-thio-D-ribulose 1-phosphate; Nicotianamine; Aminoacyl-L-methionine; S-Glutathionyl-L-cysteine; 3-Sulfinylpyruvate; 3-Sulfopyruvate; 3-Mercaptolactate; S-Sulfo-L-cysteine; Ethylene; 3-(Methylthio)propanoate; Sulfur dioxide; 1-Deoxy-D-xylulose 5-phosphate; HSO3-; (S)-3-Sulfolactate; (2R)-3-Sulfolactate; 1,2-Dihydroxy-5-(methylthio)pent-1-en-3-one; 2,3-Diketo-5-methylthiopentyl-1-phosphate; 2-Hydroxy-3-keto-5-methylthiopentenyl-1-phosphate; N-Acyl-L-homoserine lactone; 5'-S-Methyl-5'-thioinosine; gamma-L-Glutamyl-L-2-aminobutyrate; Ophthalmate; S-Methyl-1-thio-D-xylulose 5-phosphate

[Related pathways]
- Glycolysis / Gluconeogenesis; Alanine, aspartate and glutamate metabolism; Glycine, serine and threonine metabolism; Valine, leucine and isoleucine biosynthesis; Taurine and hypotaurine metabolism; Glutathione metabolism; Pyruvate metabolism; Propanoate metabolism; Pantothenate and CoA biosynthesis; Terpenoid backbone biosynthesis; Sulfur metabolism
